A KEGG organism pathway
Organism: Ostrinia furnacalis (Asian corn borer) (Eukaryotes > Animals > Insects > Lepidoptera)
The steps and any description are KEGG's general ones. This genome's genes are matched to them by orthology.

## Reactions
- GM2 => GM3. GM2 + H2O <=> GM3 + N-Acetyl-D-galactosamine (R06004, EC 3.2.1.52). Catalysed by hexosaminidase: Hexo1 (114358172), 114359949, GlcNAcase3 (114363715), 114365837.

## Other genes on the map
- 114360686: acetyl-coenzyme A transporter 1 [K03372; EC 2.3.1.-]

This pathway is Glycosphingolipid biosynthesis - ganglio series - Ostrinia furnacalis (Asian corn borer).
KEGG pathway ofu00604
Class: Metabolism > Glycan biosynthesis and metabolism
